MapMan bin: Protein biosynthesis > organelle machinery > mitochondrial ribosome > small ribosomal subunit proteome > component mtRPS10
Species: Oryza brachyantha
Database: MapMan bin assignment (PLAZA 5.0)
Identifier: 17.7.1.2.8
Parent bin: Protein biosynthesis > organelle machinery > mitochondrial ribosome > small ribosomal subunit proteome

Genes assigned to this bin (1):
- LOC102716750 (ribosomal protein S10, mitochondrial)
